Organism: Thauera aromatica K172. Proteins placed by automatic annotation (unreviewed entries).

Sub-pathway: CMP-3-deoxy-D-manno-octulosonate from 3-deoxy-D-manno-octulosonate and CTP
Step 1 of 1: 3-deoxy-manno-octulosonate cytidylyltransferase (EC 2.7.7.38). Genes: kdsB (Tharo_2191, A0A2R4BP31)
  3-deoxy-alpha-D-manno-oct-2-ulosonate + CTP = CMP-3-deoxy-beta-D-manno-octulosonate + diphosphate [RHEA:23448]

Pathway: CMP-3-deoxy-D-manno-octulosonate biosynthesis (nucleotide-sugar biosynthesis) in Thauera aromatica K172.
